Organism: Aegilops tauschii
Source: MapMan bin assignment (PLAZA 5.0)

Genes assigned to this bin (1):
- AET4Gv20129800

MapMan bin: Secondary metabolism > terpenoids > methylerythritol phosphate (MEP) pathway > 4-hydroxy-3-methylbut-2-enyl diphosphate reductase
Identifier: 9.1.2.8
Parent bin: Secondary metabolism > terpenoids > methylerythritol phosphate (MEP) pathway
